Phosphatidylglycerol biosynthesis in Marinomonas ushuaiensis DSM 15871

Class: Phospholipid metabolism. Proteins placed by automatic annotation (unreviewed entries).

Sub-pathway: phosphatidylglycerol from CDP-diacylglycerol
Step 2 of 2: phosphatidylglycerophosphatase (EC 3.1.3.27). Genes: MUS1_01955 (X7E993)
  a 1,2-diacyl-sn-glycero-3-phospho-(1'-sn-glycero-3'-phosphate) + H2O = a 1,2-diacyl-sn-glycero-3-phospho-(1'-sn-glycerol) + phosphate [RHEA:33751]
